trehalose biosynthesis I

Organism: Populus trichocarpa
Source: PoplarCyc Gramene table (computationally predicted pathway/genome database)

Reactions in order:
1. UDP-α-D-glucose + D-glucopyranose 6-phosphate => α,α-trehalose 6-phosphate + UDP + H+ (EC 2.4.1.15; TREHALOSE6PSYN-RXN)
   enzyme: α,α-trehalose-phosphate synthase (UDP-forming), encoded by GDPS-49029, GDPS-49790, GDPS-52105, GDPS-46756, GDPS-49887, GDPS-46569, GDPS-46301, GDPS-48461, GDPS-53248, GDPS-49886, GDPS-50078, GDPS-46757, GDPS-47328, GDPS-45581, GDPS-47978, GDPS-46758
2. α,α-trehalose 6-phosphate + H2O => α,α-trehalose + phosphate (EC 3.1.3.12; TREHALOSEPHOSPHA-RXN)
   enzyme: trehalose-phosphatase, encoded by GDPS-52595, GDPS-52648, GDPS-49654, GDPS-47658, GDPS-47191, GDPS-45480, GDPS-49531, GDPS-49342, GDPS-50570, GDPS-45414, GDPS-52649, GDPS-49570

Genes (28): GDPS-49029, GDPS-49790, GDPS-52105, GDPS-46756, GDPS-49887, GDPS-46569, GDPS-46301, GDPS-48461, GDPS-53248, GDPS-49886, GDPS-50078, GDPS-46757, GDPS-47328, GDPS-45581, GDPS-47978, GDPS-46758, GDPS-52595, GDPS-52648, GDPS-49654, GDPS-47658, GDPS-47191, GDPS-45480, GDPS-49531, GDPS-49342, GDPS-50570, GDPS-45414, GDPS-52649, GDPS-49570

Identifier: TRESYN-PWY
Synonyms: trehalose biosynthesis
Pathway class: Trehalose Biosynthesis
Linked pathways: α,α-trehalose -> trehalose degradation II (cytosolic)
Evidence in the reference record: experimental

Summary (from the reference record of this pathway):
General Information: α,α-trehalose is a disaccharide widespread among microorganisms and invertebrates [PMID 4377836], where it plays a role in stress protection, particularly with regard to desiccation, freezing, and heat stress [PMID 2256682, 9302019]. Until recently, it was thought that plants did not produce trehalose. However, using GC-MS and NMR analysis, trehalose was shown to be produced in Arabidopsis [PMID 11520870]. In fact, an Arabidopsis mutant with a T-DNA insertion disrupting AtTPS1 is embryo lethal, indicating that trehalose synthesis plays an essential role in plants [PMID 11851922]. The biosynthesis pathway is the same for all species and comprises two steps: the formation of α,α-trehalose 6-phosphate from glucose and glucose 6-phosphate by a trehalose-6-phosphate synthase (TPS) and the conversion of this compound into trehalose by a trehalose-phosphatase (TPP). In Arabidopsis, a large number of genes were shown to be structurally related to both TPSs and TPPs [PMID 11701378], however, only a handful have been shown so far to possess those activities [PMID 11520870].
